Organism: Sphingobium cloacae. Proteins placed by automatic annotation (unreviewed entries).

Sub-pathway: phosphatidylethanolamine from CDP-diacylglycerol
Step 2 of 2: phosphatidylserine decarboxylase (EC 4.1.1.65). Genes: psd (SCLO_1027800, A0A1E1F5L9)
  a 1,2-diacyl-sn-glycero-3-phospho-L-serine + H(+) = a 1,2-diacyl-sn-glycero-3-phosphoethanolamine + CO2 [RHEA:20828]

Pathway: phosphatidylethanolamine biosynthesis (phospholipid metabolism) in Sphingobium cloacae.
